L-leucine biosynthesis in Tuber aestivum

Class: Amino-acid biosynthesis. Proteins placed by automatic annotation (unreviewed entries).

Sub-pathway: L-leucine from 3-methyl-2-oxobutanoate
Step 2 of 4: 3-isopropylmalate dehydratase (EC 4.2.1.33). Genes: GSTUAT00006396001 (A0A292PSS8)
  (2R,3S)-3-isopropylmalate = (2S)-2-isopropylmalate [RHEA:32287]
Step 3 of 4: 3-isopropylmalate dehydrogenase (EC 1.1.1.85). Genes: GSTUAT00007492001 (A0A292PLN4)
  (2R,3S)-3-isopropylmalate + NAD(+) = 4-methyl-2-oxopentanoate + CO2 + NADH [RHEA:32271]
